Glyoxylate and dicarboxylate metabolism in Kluyvera georgiana ATCC 51603

Class: Carbohydrate metabolism. Proteins placed by automatic annotation (unreviewed entries).

Member: 2-dehydro-3-deoxy-phosphogluconate aldolase (EC 4.1.2.14); (4S)-4-hydroxy-2-oxoglutarate aldolase (EC 4.1.3.42). Genes: M989_01919 (A0A1B7K1C0)
  2-dehydro-3-deoxy-6-phospho-D-gluconate = D-glyceraldehyde 3-phosphate + pyruvate [RHEA:17089]
  (4S)-4-hydroxy-2-oxoglutarate = glyoxylate + pyruvate [RHEA:35639]
